MapMan bin: Lipid metabolism > lipid droplet-associated activities > peroxygenase (CALEOSIN/CLO/PXG)
Species: Selaginella moellendorffii
Database: MapMan bin assignment (PLAZA 5.0)
Identifier: 5.9.3
Parent bin: Lipid metabolism > lipid droplet-associated activities

Genes assigned to this bin (3):
- SMO141G0078
- SMO203G0260
- SMO353G0134
